Thiamine diphosphate biosynthesis in Pelistega ratti

Class: Cofactor biosynthesis. Proteins placed by automatic annotation (unreviewed entries).

Sub-pathway: thiamine phosphate from 4-amino-2-methyl-5-diphosphomethylpyrimidine and 4-methyl-5-(2-phosphoethyl)-thiazole
Step 1 of 1: thiamine phosphate synthase (EC 2.5.1.3). Genes: thiE (F9B74_03005, A0A6L9Y4X2)
  2-[(2R,5Z)-2-carboxy-4-methylthiazol-5(2H)-ylidene]ethyl phosphate + 4-amino-2-methyl-5-(diphosphooxymethyl)pyrimidine + 2 H(+) = thiamine phosphate + CO2 + diphosphate [RHEA:47844]
  4-methyl-5-(2-phosphooxyethyl)-thiazole + 4-amino-2-methyl-5-(diphosphooxymethyl)pyrimidine + H(+) = thiamine phosphate + diphosphate [RHEA:22328]
  2-(2-carboxy-4-methylthiazol-5-yl)ethyl phosphate + 4-amino-2-methyl-5-(diphosphooxymethyl)pyrimidine + 2 H(+) = thiamine phosphate + CO2 + diphosphate [RHEA:47848]

Sub-pathway: thiamine diphosphate from thiamine phosphate
Step 1 of 1: thiamine-phosphate kinase (EC 2.7.4.16). Genes: thiL (F9B74_00065, A0A6L9Y4L3)
  thiamine phosphate + ATP = thiamine diphosphate + ADP [RHEA:15913]

Not placed at a step:
Member: phosphomethylpyrimidine synthase (EC 4.1.99.17). Genes: thiC (F9B74_01345, A0A6L9Y470)
  5-amino-1-(5-phospho-beta-D-ribosyl)imidazole + S-adenosyl-L-methionine = 4-amino-2-methyl-5-(phosphooxymethyl)pyrimidine + CO + 5'-deoxyadenosine + formate + L-methionine + 3 H(+) [RHEA:24840]
Member: thiazole synthase (EC 2.8.1.10). Genes: thiG (F9B74_04950, A0A6L9Y650)
  [ThiS sulfur-carrier protein]-C-terminal-Gly-aminoethanethioate + 2-iminoacetate + 1-deoxy-D-xylulose 5-phosphate = [ThiS sulfur-carrier protein]-C-terminal Gly-Gly + 2-[(2R,5Z)-2-carboxy-4-methylthiazol-5(2H)-ylidene]ethyl phosphate + 2 H2O + H(+) [RHEA:26297]
Member: aminopyrimidine aminohydrolase (EC 3.5.99.2). Genes: tenA (F9B74_00445, A0A6L9Y352)
  4-amino-5-aminomethyl-2-methylpyrimidine + H2O = 4-amino-5-hydroxymethyl-2-methylpyrimidine + NH4(+) [RHEA:31799]
  thiamine + H2O = 5-(2-hydroxyethyl)-4-methylthiazole + 4-amino-5-hydroxymethyl-2-methylpyrimidine + H(+) [RHEA:17509]
Other members. Genes: thiD (F9B74_00655, A0A6L9Y397)
